Organism: Saccharum spontaneum
Source: MapMan bin assignment (PLAZA 5.0)

Chlorophyllase (19):
Sspon.01G0018280-1A, Sspon.01G0018280-1P, Sspon.01G0018280-1T, Sspon.01G0018280-2B, Sspon.01G0018280-3C, Sspon.01G0018280-4D, Sspon.02G0018640-2C, Sspon.02G0018650-1A, Sspon.02G0018650-1P, Sspon.02G0018650-2C, Sspon.02G0018650-3D, Sspon.02G0018660-1A, Sspon.02G0018660-2B, Sspon.02G0018660-3C, Sspon.02G0018660-4D, Sspon.06G0004350-1A, Sspon.06G0004350-1P, Sspon.06G0004350-2B, Sspon.06G0004350-3C

Dephytylase (2):
Sspon.07G0007730-1A, Sspon.07G0007730-3C

7-hydroxymethyl a reductase (4):
Sspon.06G0000110-1A, Sspon.06G0000050-3D, Sspon.06G0000050-2C, Sspon.06G0000050-1A

B reductase complex (6):
Sspon.01G0024450-1A, Sspon.01G0024450-1T, Sspon.01G0024450-2B, Sspon.01G0024450-3D, Sspon.03G0037420-1B, Sspon.03G0037420-2C

PAO-phyllobilin pathway (20):
Sspon.01G0002710-1A, Sspon.01G0002710-1P, Sspon.01G0002710-2B, Sspon.01G0002710-3C, Sspon.01G0042570-1B, Sspon.01G0042570-2C, Sspon.01G0042570-3D, Sspon.01G0042740-1B, Sspon.01G0042740-2C, Sspon.01G0042740-3D, Sspon.02G0009380-1A, Sspon.02G0009380-2B, Sspon.02G0009380-3C, Sspon.02G0009380-4D, Sspon.04G0029160-1B, Sspon.04G0029160-2C, Sspon.05G0000070-1A, Sspon.05G0008230-2B, Sspon.05G0008230-3C, Sspon.05G0008230-4D

MapMan bin: Coenzyme metabolism > chlorophyll metabolism > chlorophyll catabolism
Identifier: 7.13.2
Parent bin: Coenzyme metabolism > chlorophyll metabolism
Child terms with annotated genes: Coenzyme metabolism > chlorophyll metabolism > chlorophyll catabolism > chlorophyllase (CLH) (19); Coenzyme metabolism > chlorophyll metabolism > chlorophyll catabolism > chlorophyll dephytylase (CLD) (2); Coenzyme metabolism > chlorophyll metabolism > chlorophyll catabolism > 7-hydroxymethyl chlorophyll(ide) a reductase (HCAR) (4); Coenzyme metabolism > chlorophyll metabolism > chlorophyll catabolism > chlorophyll b reductase complex (6); Coenzyme metabolism > chlorophyll metabolism > chlorophyll catabolism > PAO-phyllobilin pathway (20)
